# Nutrient uptake > sulfur assimilation > sulfate assimilation > ATP sulfurylase (APS)

Organism: Actinidia chinensis
Source: MapMan bin assignment (PLAZA 5.0)

Genes assigned to this bin (4):
- Actinidia15409
- Actinidia04503
- Actinidia16974
- Actinidia40111

Identifier: 25.2.1.1
Parent bin: Nutrient uptake > sulfur assimilation > sulfate assimilation
